G._dulcis_SBML_model (Drrachelmoore/Gloeocapsopsis_dulcis-GEM): Lipopolysaccharide Biosynthesis / Recycling
Organism: Gloeocapsopsis dulcis
10 reactions.
The model file names no subsystems; reactions are grouped by the subsystem or pathway that their identifiers have in BiGG, VMH, KEGG or MetaCyc, so a group may be only a fragment of its pathway.

- heptosyl-heptosyl-kdo2-lipidA + ATP -> 4 H+ + phospho-heptosyl-heptosyl-kdo2-lipidA + ADP in the cytosol. LPS heptose kinase I (LPS core synthesis), no gene assigned. MetaNetX MNXR138511.
- phospho-heptosyl-heptosyl-kdo2-lipidA + ADP-L-glycero-D-manno-heptose -> ADP + heptosyl-phospho-heptosyl-heptosyl-kdo2-lipidA in the cytosol. heptosyltransferase III (LPS core synthesis), no gene assigned. MetaNetX MNXR100606.
- ATP + heptosyl-phospho-heptosyl-heptosyl-kdo2-lipidA -> ADP + phospho-heptosyl-phospho-heptosyl-heptosyl-kdo2-lipidA + H+ in the cytosol. LPS heptose kinase II (LPS core synthesis), no gene assigned. MetaNetX MNXR138512.
- CMP-KDO + phospho-heptosyl-phospho-heptosyl-heptosyl-kdo2-lipidA -> H+ + CMP + kdo-phospho-heptosyl-phospho-heptosyl-heptosyl-kdo2-lipidA in the cytosol. 3-deoxy-D-manno-octulosonic acid transferase III (LPS core biosynthesis), no gene assigned. MetaNetX MNXR101686.
- dTDP-rhamnose + kdo-phospho-heptosyl-phospho-heptosyl-heptosyl-kdo2-lipidA + 4 H+ -> dTDP + inner core oligosaccharide lipid A in the cytosol. rhamnosyltransferase I (LPS core biosynthesis), no gene assigned. MetaNetX MNXR142340.
- UDP-glucose + inner core oligosaccharide lipid A -> UDP + glucosyl-inner core oligosaccharide lipid A + 4 H+ in the cytosol. glucosyltransferase I (LPS core synthesis), no gene assigned. MetaNetX MNXR135833.
- UDP-glucose + glucosyl-inner core oligosaccharide lipid A -> UDP + galactosyl-glucosyl-inner core oligosaccharide lipid A in the cytosol. galactosyltransferase I (LPS core synthesis), no gene assigned. MetaNetX MNXR100015.
- galactosyl-glucosyl-inner core oligosaccharide lipid A + UDP-glucose -> glucosyl-galactosyl-glucosyl-inner core oligosaccharide lipid A + UDP in the cytosol. glucosyltransferase II (LPS core synthesis), no gene assigned. MetaNetX MNXR100227.
- glucosyl-galactosyl-glucosyl-inner core oligosaccharide lipid A + UDP-glucose -> UDP + glucosyl-glucosyl-galactosyl-glucosyl-inner core oligosaccharide lipid A in the cytosol. glucosyltransferase III (LPS core synthesis), no gene assigned. MetaNetX MNXR100228.
- glucosyl-glucosyl-galactosyl-glucosyl-inner core oligosaccharide lipid A + ADP-L-glycero-D-manno-heptose -> core oligosaccharide lipid A + ADP in the cytosol. heptosyltransferase IV (LPS core synthesis), no gene assigned. MetaNetX MNXR100607.